UMP biosynthesis via salvage pathway in Vibrio maritimus

Class: Pyrimidine metabolism. Proteins placed by automatic annotation (unreviewed entries).

Sub-pathway: UMP from uridine
Step 1 of 1: uridine/cytidine kinase (EC 2.7.1.48). Genes: udk (JCM19235_4202, A0A090SKU5), udk (JCM19240_4121, A0A090T3S7)
  cytidine + ATP = CMP + ADP + H(+) [RHEA:24674]
  uridine + ATP = UMP + ADP + H(+) [RHEA:16825]

Sub-pathway: uracil from uridine (phosphorylase route)
Step 1 of 1: uridine phosphorylase (EC 2.4.2.3); pyrimidine-nucleoside phosphorylase (EC 2.4.2.2). Genes: JCM19235_1715 (A0A090S5V5), JCM19240_3167 (A0A090TBG4)
  uridine + phosphate = alpha-D-ribose 1-phosphate + uracil [RHEA:24388]

Sub-pathway: UMP from uracil
Step 1 of 1: uracil phosphoribosyltransferase (EC 2.4.2.9). Genes: upp (JCM19235_1172, A0A090RX05), JCM19240_6428 (A0A090SZD1)
  UMP + diphosphate = 5-phospho-alpha-D-ribose 1-diphosphate + uracil [RHEA:13017]
